A KEGG organism pathway
Organism: Streptomyces ferrugineus (Prokaryotes > Bacteria > Actinomycetota > Streptomyces)
Projected from a reference pathway through KEGG orthologs, so not all of it need apply to this organism.
Only part of this genome's gene assignments is listed here.

## Reaction sequence 1
Step 1: L-Ornithine <=> L-Glutamate 5-semialdehyde. L-Ornithine + 2-Oxoglutarate <=> L-Glutamate 5-semialdehyde + L-Glutamate (R00667, EC 2.6.1.13). Catalysed by ornithine--oxo-acid transaminase: rocD (IM697_16910), IM697_28435, rocD (IM697_39735).
Step 2: L-Glutamate 5-semialdehyde <=> (S)-1-Pyrroline-5-carboxylate. L-Glutamate 5-semialdehyde <=> (S)-1-Pyrroline-5-carboxylate + H2O (R03314). Non-enzymatic.
Step 3: (S)-1-Pyrroline-5-carboxylate <=> L-Proline. L-Proline + NAD+ <=> (S)-1-Pyrroline-5-carboxylate + NADH + H+ (R01248, EC 1.5.1.2). Catalysed by pyrroline-5-carboxylate reductase: proC (IM697_41865). Alternatively: L-Proline + NADP+ <=> (S)-1-Pyrroline-5-carboxylate + NADPH + H+ (R01251, EC 1.5.1.2). Catalysed by pyrroline-5-carboxylate reductase: proC.
Step 4: L-Proline => (S)-1-Pyrroline-5-carboxylate. L-Proline + Quinone <=> (S)-1-Pyrroline-5-carboxylate + Hydroquinone (R01253, EC 1.5.5.2). Catalysed by proline dehydrogenase: IM697_35665.

## Reaction sequence 2
Step 1: L-Arginine => L-Ornithine. L-Arginine + H2O <=> L-Ornithine + Urea (R00551, EC 3.5.3.1). Catalysed by arginase: IM697_25220. Alternatively: L-Arginine + 2 H2O <=> L-Ornithine + CO2 + 2 Ammonia (R13308, EC 3.5.3.27). Catalysed by arginine dihydrolase: IM697_16915.
Step 2: L-Ornithine => Putrescine. L-Ornithine <=> Putrescine + CO2 (R00670, EC 4.1.1.17). Catalysed by ornithine decarboxylase: IM697_22490.

## Reaction sequence 3
Step 1: L-Glutamate => L-Glutamyl 5-phosphate. ATP + L-Glutamate <=> ADP + L-Glutamyl 5-phosphate (R00239, EC 2.7.2.11). Catalysed by glutamate 5-kinase: IM697_08260.
Step 2: L-Glutamyl 5-phosphate => L-Glutamate 5-semialdehyde. L-Glutamate 5-semialdehyde + Orthophosphate + NADP+ <=> L-Glutamyl 5-phosphate + NADPH + H+ (R03313, EC 1.2.1.41). Catalysed by glutamate-5-semialdehyde dehydrogenase: IM697_08270.
Step 3: L-Glutamate 5-semialdehyde <=> (S)-1-Pyrroline-5-carboxylate. L-Glutamate 5-semialdehyde <=> (S)-1-Pyrroline-5-carboxylate + H2O (R03314). Non-enzymatic.
Step 4: (S)-1-Pyrroline-5-carboxylate <=> L-Proline. Reaction R01251 (proC), as in step 3 of reaction sequence 1.

## Reaction sequence 4 (genes listed for only part of it)
Step 1: Putrescine => N-Acetylputrescine. Reaction R01156.
Step 2: N-Acetylputrescine => N4-Acetylaminobutanal. N-Acetylputrescine + H2O + Oxygen <=> N4-Acetylaminobutanal + Ammonia + Hydrogen peroxide (R04025, EC 1.4.3.4). Catalysed by monoamine oxidase: IM697_04345, IM697_22465, IM697_43905.
Step 3: N4-Acetylaminobutanal => 4-Acetamidobutanoate. N4-Acetylaminobutanal + NAD+ + H2O <=> 4-Acetamidobutanoate + NADH + H+ (R05050, EC 1.2.1.3). Catalysed by aldehyde dehydrogenase (NAD+): IM697_10010, IM697_13930, IM697_30590, IM697_39240, IM697_42275.
Step 4: 4-Acetamidobutanoate => 4-Aminobutanoate. Reaction R01987.

## Further reactions
- S-Adenosylmethioninamine + Putrescine => Spermidine. S-Adenosylmethioninamine + Putrescine <=> 5'-Methylthioadenosine + Spermidine (R01920, EC 2.5.1.16). Catalysed by spermidine synthase: IM697_21495, IM697_43690.
- gamma-Glutamyl-gamma-aminobutyraldehyde => 4-(L-gamma-Glutamylamino)butanoate. gamma-Glutamyl-gamma-aminobutyraldehyde + NAD+ + H2O <=> 4-(L-gamma-Glutamylamino)butanoate + NADH + H+ (R07417, EC 1.2.1.99). Catalysed by 4-(gamma-glutamylamino)butanal dehydrogenase: IM697_20005, IM697_27535.
- gamma-Glutamyl-gamma-aminobutyraldehyde => 4-(L-gamma-Glutamylamino)butanoate. gamma-Glutamyl-gamma-aminobutyraldehyde + NADP+ + H2O <=> 4-(L-gamma-Glutamylamino)butanoate + NADPH + H+ (R07418, EC 1.2.1.99). Catalysed by 4-(gamma-glutamylamino)butanal dehydrogenase: IM697_20005, IM697_27535.
- L-Arginine <=> Guanidinoacetate. L-Arginine + Glycine <=> L-Ornithine + Guanidinoacetate (R00565, EC 2.1.4.1). Catalysed by glycine amidinotransferase: IM697_09145.
- L-Glutamate 5-semialdehyde => L-Glutamate. L-Glutamate 5-semialdehyde + NADP+ + H2O <=> L-Glutamate + NADPH + H+ (R13148, EC 1.2.1.88). Catalysed by 1-pyrroline-5-carboxylate dehydrogenase: pruA (IM697_35660).
- 4-Guanidinobutanamide => 4-Guanidinobutanoate. 4-Guanidinobutanamide + H2O <=> 4-Guanidinobutanoate + Ammonia (R03180, EC 3.5.1.4). Catalysed by amidase: IM697_17150, IM697_19450, IM697_27270, IM697_30470.
- 4-Aminobutanoate => 4-Guanidinobutanoate. L-Arginine + 4-Aminobutanoate <=> L-Ornithine + 4-Guanidinobutanoate (R01989, EC 2.1.4.1). Catalysed by glycine amidinotransferase: IM697_09145.
- Agmatine => N-Carbamoylputrescine. Agmatine + H2O <=> N-Carbamoylputrescine + Ammonia (R01416, EC 3.5.3.12). Catalysed by agmatine deiminase: IM697_35605.
- 4-Aminobutyraldehyde => 4-Aminobutanoate. 4-Aminobutyraldehyde + NADP+ + H2O <=> 4-Aminobutanoate + NADPH + H+ (R01986, EC 1.2.1.3). Catalysed by aldehyde dehydrogenase (NAD+): IM697_10010, IM697_13930, IM697_30590, IM697_39240, IM697_42275.
- 4-Aminobutyraldehyde => 4-Aminobutanoate. 4-Aminobutyraldehyde + NAD+ + H2O <=> 4-Aminobutanoate + NADH + H+ (R02549, EC 1.2.1.3). Catalysed by aldehyde dehydrogenase (NAD+): IM697_10010, IM697_13930, IM697_30590, IM697_39240, IM697_42275.
- Putrescine => N-Acetylputrescine. Acetyl-CoA + Putrescine <=> CoA + N-Acetylputrescine (R01154, EC 2.3.1.57). Catalysed by diamine N-acetyltransferase: IM697_03430.
- Putrescine => 4-Aminobutyraldehyde. Putrescine + 2-Oxoglutarate <=> 4-Aminobutyraldehyde + L-Glutamate (R01155, EC 2.6.1.82). Catalysed by putrescine aminotransferase: IM697_16595.
- Putrescine => 4-Aminobutyraldehyde. Putrescine + Pyruvate <=> 4-Aminobutyraldehyde + L-Alanine (R08714, EC 2.6.1.113). Catalysed by putrescine---pyruvate transaminase: IM697_23335.
- Creatinine => N-Methylhydantoin. Creatinine + H2O <=> N-Methylhydantoin + Ammonia (R02922, EC 3.5.4.21). Catalysed by cytosine/creatinine deaminase: IM697_40920; cytosine/creatinine deaminase: IM697_41465.
- N-Methylhydantoin <=> N-Carbamoylsarcosine. ATP + N-Methylhydantoin + 2 H2O <=> ADP + Orthophosphate + N-Carbamoylsarcosine (R03187, EC 3.5.2.14). Catalysed by N-methylhydantoinase A: IM697_22355; N-methylhydantoinase B: IM697_22350.
- L-Glutamate 5-semialdehyde => L-Glutamate. L-Glutamate 5-semialdehyde + NAD+ + H2O <=> L-Glutamate + NADH + H+ (R00245, EC 1.2.1.88). Catalysed by 1-pyrroline-5-carboxylate dehydrogenase: pruA.
- (S)-1-Pyrroline-5-carboxylate => L-Glutamate. (S)-1-Pyrroline-5-carboxylate + NAD+ + 2 H2O <=> L-Glutamate + NADH + H+ (R00707, EC 1.2.1.88). Catalysed by 1-pyrroline-5-carboxylate dehydrogenase: pruA.
- L-1-Pyrroline-3-hydroxy-5-carboxylate => Hydroxyproline. Hydroxyproline + NAD+ <=> L-1-Pyrroline-3-hydroxy-5-carboxylate + NADH + H+ (R03291, EC 1.5.1.2). Catalysed by pyrroline-5-carboxylate reductase: proC.
- L-1-Pyrroline-3-hydroxy-5-carboxylate => Hydroxyproline. Hydroxyproline + NADP+ <=> L-1-Pyrroline-3-hydroxy-5-carboxylate + NADPH + H+ (R03293, EC 1.5.1.2). Catalysed by pyrroline-5-carboxylate reductase: proC.
- L-4-Hydroxyglutamate semialdehyde => L-erythro-4-Hydroxyglutamate. L-erythro-4-Hydroxyglutamate + NADH + H+ <=> L-4-Hydroxyglutamate semialdehyde + NAD+ + H2O (R05051, EC 1.2.1.88). Catalysed by 1-pyrroline-5-carboxylate dehydrogenase: pruA.
- L-erythro-4-Hydroxyglutamate => (4R)-4-Hydroxy-2-oxoglutarate. L-erythro-4-Hydroxyglutamate + 2-Oxoglutarate <=> (4R)-4-Hydroxy-2-oxoglutarate + L-Glutamate (R05052, EC 2.6.1.1). Catalysed by aspartate aminotransferase: IM697_40855.
- L-1-Pyrroline-3-hydroxy-5-carboxylate => L-erythro-4-Hydroxyglutamate. L-1-Pyrroline-3-hydroxy-5-carboxylate + NAD+ + 2 H2O <=> L-erythro-4-Hydroxyglutamate + NADH + H+ (R04444, EC 1.2.1.88). Catalysed by 1-pyrroline-5-carboxylate dehydrogenase: pruA.
- L-1-Pyrroline-3-hydroxy-5-carboxylate => L-erythro-4-Hydroxyglutamate. L-1-Pyrroline-3-hydroxy-5-carboxylate + NADP+ + 2 H2O <=> L-erythro-4-Hydroxyglutamate + NADPH + H+ (R04445, EC 1.2.1.88). Catalysed by 1-pyrroline-5-carboxylate dehydrogenase: pruA.
- L-Proline <=> D-Proline (R01255, EC 5.1.1.4). Catalysed by proline racemase: IM697_19200, IM697_23270, IM697_23285, IM697_29115, IM697_44240.
- Peptide => L-Proline. Peptide + H2O <=> L-Proline + Peptide (R00135, EC 3.4.11.5). Catalysed by proline iminopeptidase: pip (IM697_12060), IM697_35655.

## Other genes on the map
- speB (IM697_07275): agmatinase [K25365; EC 3.5.3.7, 3.5.3.10]

The pathway described above: Arginine and proline metabolism - Streptomyces ferrugineus
KEGG pathway sfeu00330
Class: Metabolism > Amino acid metabolism

## Modules complete in this genome
- Polyamine biosynthesis, arginine => ornithine => putrescine (M00134)
- GABA biosynthesis, eukaryotes, putrescine => GABA (M00135)
- Proline biosynthesis, glutamate => proline (M00015)
- Proline degradation, proline => glutamate (M00970)
- Proline metabolism (M00972)
